UMP biosynthesis via de novo pathway in Methanofollis tationis

Class: Pyrimidine metabolism. Proteins placed by automatic annotation (unreviewed entries).

Sub-pathway: (S)-dihydroorotate from bicarbonate
Step 1 of 3: carbamoyl-phosphate synthase (glutamine-hydrolyzing) (EC 6.3.5.5); glutaminase (EC 3.5.1.2). Genes: carA (HWN36_02090, A0A7K4HLQ9)
  hydrogencarbonate + L-glutamine + 2 ATP + H2O = carbamoyl phosphate + L-glutamate + 2 ADP + phosphate + 2 H(+) [RHEA:18633]
  L-glutamine + H2O = L-glutamate + NH4(+) [RHEA:15889]
Step 1 of 3: carbamoyl-phosphate synthase (glutamine-hydrolyzing) (EC 6.3.5.5); carbamoyl-phosphate synthase (ammonia) (EC 6.3.4.16). Genes: carB (HWN36_02085, A0A7K4HMM6)
  hydrogencarbonate + L-glutamine + 2 ATP + H2O = carbamoyl phosphate + L-glutamate + 2 ADP + phosphate + 2 H(+) [RHEA:18633]
  hydrogencarbonate + NH4(+) + 2 ATP = carbamoyl phosphate + 2 ADP + phosphate + 2 H(+) [RHEA:18029]
Step 2 of 3: aspartate carbamoyltransferase (EC 2.1.3.2). Genes: pyrB (HWN36_06020, A0A7K4HNX6)
  carbamoyl phosphate + L-aspartate = N-carbamoyl-L-aspartate + phosphate + H(+) [RHEA:20013]

Sub-pathway: UMP from orotate
Step 1 of 2: orotate phosphoribosyltransferase (EC 2.4.2.10). Genes: pyrE (HWN36_02040, A0A7K4HLP3)
  orotidine 5'-phosphate + diphosphate = orotate + 5-phospho-alpha-D-ribose 1-diphosphate [RHEA:10380]

Not placed at a step:
Member. Genes: pyrD (HWN36_02885, A0A7K4HN39)
  (S)-dihydroorotate + A = orotate + AH2 [RHEA:18073]
Other members. Genes: pyrF (HWN36_08005, A0A7K4HPS4)
